Glycerol degradation via glycerol kinase pathway in Jeotgalibacillus campisalis

Class: Polyol metabolism. Proteins placed by automatic annotation (unreviewed entries).

Sub-pathway: sn-glycerol 3-phosphate from glycerol
Step 1 of 1: glycerol kinase (EC 2.7.1.30). Genes: glpK (KR50_19690, A0A0C2VFY4)
  glycerol + ATP = sn-glycerol 3-phosphate + ADP + H(+) [RHEA:21644]

Sub-pathway: glycerone phosphate from sn-glycerol 3-phosphate (anaerobic route)
Step 1 of 1: glycerol-3-phosphate dehydrogenase (EC 1.1.5.3). Genes: KR50_19700 (A0A0C2VUX3)
  a quinone + sn-glycerol 3-phosphate = dihydroxyacetone phosphate + a quinol [RHEA:18977]
